# Starch and sucrose metabolism - Paenibacillus taichungensis
KEGG pathway ptac00500
Organism: Paenibacillus taichungensis (Prokaryotes > Bacteria > Bacilli > Paenibacillus)
The steps and any description are KEGG's general ones. This genome's genes are matched to them by orthology.
Only part of this genome's gene assignments is listed here.
Class: Metabolism > Carbohydrate metabolism

## Glycogen biosynthesis, glucose-1P => glycogen/starch (module M00854, complete in this genome)
Step 1: D-Glucose 1-phosphate => UDP-glucose. UTP + D-Glucose 1-phosphate <=> Diphosphate + UDP-glucose (R00289, EC 2.7.7.9). Catalysed by UTP--glucose-1-phosphate uridylyltransferase: galU (ACJYJG_06715), galU (ACJYJG_13900), galU (ACJYJG_27995).
Step 2: UDP-glucose => Amylose. Reaction R00292.
Step 3: From the substrate of step 1: D-Glucose 1-phosphate => ADP-glucose. ATP + D-Glucose 1-phosphate <=> Diphosphate + ADP-glucose (R00948, EC 2.7.7.27). Catalysed by glucose-1-phosphate adenylyltransferase: ACJYJG_13095, ACJYJG_19115.
Step 4: ADP-glucose => Amylose. ADP-glucose + Amylose <=> ADP + Amylose (R02421, EC 2.4.1.21). Catalysed by starch synthase: glgA (ACJYJG_19105).
Step 5: Amylose => Starch. Reaction R02110.

## Further reactions
  Starch => D-Glucose 1-phosphate. Starch + Orthophosphate <=> Amylose + D-Glucose 1-phosphate (R02111, EC 2.4.1.1). Catalysed by pullulanase: pulA (ACJYJG_24460), pulA (ACJYJG_24465).
  beta-D-Glucose 1-phosphate <=> D-Glucose 6-phosphate (R11310, EC 5.4.2.6). Catalysed by beta-phosphoglucomutase: pgmB (ACJYJG_26925).
  alpha,alpha-Trehalose => alpha,alpha'-Trehalose 6-phosphate. alpha,alpha-Trehalose + Protein N(pi)-phospho-L-histidine <=> alpha,alpha'-Trehalose 6-phosphate + Protein histidine (R02780, EC 2.7.1.201). Catalysed by sugar PTS system EIIA component: ACJYJG_08370; trehalose PTS system EIIBC or EIIBCA component: treP (ACJYJG_13140).
  Cellobiose => D-Glucose. Cellobiose + H2O <=> 2 D-Glucose (R00306, EC 3.2.1.21). Catalysed by beta-glucosidase: ACJYJG_25930.
  Cellodextrin => Cellobiose + D-Glucose. Cellodextrin + (n-2) H2O <=> (n-2) D-Glucose + Cellobiose (R02887, EC 3.2.1.21). Catalysed by beta-glucosidase: ACJYJG_25930.
  Maltose => Maltose 6'-phosphate. Protein N(pi)-phospho-L-histidine + Maltose <=> Protein histidine + Maltose 6'-phosphate (R04111, EC 2.7.1.208). Catalysed by sugar PTS system EIIA component: ACJYJG_08370.
  Starch <=> Cyclomaltodextrin (R11260, EC 2.4.1.19). Catalysed by cyclomaltodextrin glucanotransferase: ACJYJG_05230.
  beta-D-Glucoside => D-Glucose. beta-D-Glucoside + H2O <=> D-Glucose + ROH (R03527, EC 3.2.1.21). Catalysed by beta-glucosidase: ACJYJG_25930.

## Modules complete in this genome
  Glycogen biosynthesis, glucose-1P => glycogen/starch (M00854)
